Organism: Arenaria interpres. Proteins placed by automatic annotation (unreviewed entries).

Sub-pathway: (R)-mevalonate from acetyl-CoA
Step 2 of 3: hydroxymethylglutaryl-CoA synthase (EC 2.3.3.10). Genes: Hmgcs2 (AREINT_R03055, A0A7L0H9R5), Hmgcs1_0 (AREINT_R06806, A0A7L0HMF7), Hmgcs1_1 (AREINT_R02598, A0A7L0ICF6)
  acetoacetyl-CoA + acetyl-CoA + H2O = (3S)-3-hydroxy-3-methylglutaryl-CoA + CoA + H(+) [RHEA:10188]

Pathway: (R)-mevalonate biosynthesis (metabolic intermediate biosynthesis) in Arenaria interpres.
